UDP-N-acetyl-alpha-D-glucosamine biosynthesis in Caenorhabditis briggsae

Class: Nucleotide-sugar biosynthesis. Proteins placed by automatic annotation (unreviewed entries).

Sub-pathway: N-acetyl-alpha-D-glucosamine 1-phosphate from alpha-D-glucosamine 6-phosphate (route I)
Step 1 of 2: glucosamine-phosphate N-acetyltransferase (EC 2.3.1.4). Genes: gna-1 (CBG09583, A8X8R4), gna-2 (CBG19292, A8XVA0)
  D-glucosamine 6-phosphate + acetyl-CoA = N-acetyl-D-glucosamine 6-phosphate + CoA + H(+) [RHEA:10292]
Step 2 of 2: phosphoacetylglucosamine mutase (EC 5.4.2.3). Genes: CBG16451 (A8XP38)
  N-acetyl-alpha-D-glucosamine 1-phosphate = N-acetyl-D-glucosamine 6-phosphate [RHEA:23804]

Sub-pathway: alpha-D-glucosamine 6-phosphate from D-fructose 6-phosphate
Step 1 of 1: glutamine--fructose-6-phosphate transaminase (isomerizing) (EC 2.6.1.16). Genes: gfat-1 (CBG02850, A8WTD8)
  D-fructose 6-phosphate + L-glutamine = D-glucosamine 6-phosphate + L-glutamate [RHEA:13237]
